A KEGG organism pathway
Organism: Bordetella hinzii (Prokaryotes > Bacteria > Betaproteobacteria > Bordetella)
Projected from a reference pathway through KEGG orthologs, so not all of it need apply to this organism.

Reactions
Palmitoyl-CoA => Hexadecanoic acid. Palmitoyl-CoA + H2O <=> CoA + Hexadecanoic acid (R01274, EC 3.1.2.2, 3.1.2.-). Catalysed by acyl-CoA thioesterase I: tesA (ACR54_02188); acyl-CoA thioesterase: ACR54_03922.
Stearoyl-CoA => Oleoyl-CoA. Stearoyl-CoA + 2 Ferrocytochrome b5 + Oxygen + 2 H+ <=> Oleoyl-CoA + 2 Ferricytochrome b5 + 2 H2O (R02222, EC 1.14.19.1). Catalysed by stearoyl-CoA desaturase (Delta-9 desaturase): ACR54_01913.
Palmitoyl-CoA => Palmitoleoyl-CoA. Palmitoyl-CoA + 2 Ferrocytochrome b5 + Oxygen + 2 H+ <=> Palmitoleoyl-CoA + 2 Ferricytochrome b5 + 2 H2O (R12173, EC 1.14.19.1). Catalysed by stearoyl-CoA desaturase (Delta-9 desaturase): ACR54_01913.

Compounds on the reference map, across all species
Palmitoyl-CoA; Arachidonate; Hexadecanoic acid; Stearoyl-CoA; Oleoyl-CoA; (9Z)-Octadecenoic acid; Oleoyl-[acyl-carrier protein]; Octadecanoic acid; Linoleate; Eicosanoyl-CoA; Linoleoyl-CoA; Arachidonyl-CoA; gamma-Linolenoyl-CoA; Dihomo-gamma-linolenate; 8,11,14-Eicosatrienoyl-CoA; Octadecanoyl-[acyl-carrier protein]; Hexadecanoyl-[acp]; Icosanoic acid; (6Z,9Z,12Z)-Octadecatrienoic acid; (9Z,12Z,15Z)-Octadecatrienoic acid; (5Z,8Z,11Z,14Z,17Z)-Icosapentaenoic acid; (4Z,7Z,10Z,13Z,16Z,19Z)-Docosahexaenoic acid; Docosanoic acid; Erucic acid; Tetracosanoic acid; (15Z)-Tetracosenoic acid; Linoleoyl-[acyl-carrier protein]; alpha-Linolenoyl-ACP; (9Z,12Z,15Z)-Octadecatrienoyl-CoA; (6Z,9Z,12Z,15Z)-Octadecatetraenoyl-CoA; (8Z,11Z,14Z,17Z)-Icosatetraenoyl-CoA; (5Z,8Z,11Z,14Z,17Z)-Icosapentaenoyl-CoA; (7Z,10Z,13Z,16Z,19Z)-Docosapentaenoyl-CoA; (9Z,12Z,15Z,18Z,21Z)-Tetracosapentaenoyl-CoA; (6Z,9Z,12Z,15Z,18Z,21Z)-Tetracosahexaenoyl-CoA; (4Z,7Z,10Z,13Z,16Z,19Z)-Docosahexaenoyl-CoA; (7Z,10Z,13Z,16Z)-Docosatetraenoyl-CoA; (9Z,12Z,15Z,18Z)-Tetracosatetraenoyl-CoA; (6Z,9Z,12Z,15Z,18Z)-Tetracosapentaenoyl-CoA; (4Z,7Z,10Z,13Z,16Z)-Docosapentaenoyl-CoA; (11Z,14Z,17Z)-Icosatrienoyl-CoA; (11Z,14Z)-Icosadienoyl-CoA; (7Z,10Z,13Z,16Z,19Z)-Docosapentaenoic acid; Icosatrienoic acid; Icosadienoic acid; Icosenoic acid; Adrenic acid; Docosanoyl-CoA; Tetracosanoyl-CoA; Icosenoyl-CoA; Docosenoyl-CoA; Tetracosenoyl-CoA; (13Z,16Z)-Docosadienoic acid; (13Z,16Z)-Docosadienoyl-CoA; Ximenoyl-CoA; Palmitoleoyl-CoA; Cerotoyl-CoA; Montanoyl-CoA; (6Z,9Z)-Octadecadienoyl-CoA; (8Z,11Z)-Icosadienoyl-CoA; (5Z,8Z,11Z)-Icosatrienoyl-CoA; (7Z,10Z,13Z)-Docosatrienoyl-CoA; Sapienoyl-CoA; cis-Vaccenoyl-CoA; Paullinoyl-CoA; (11Z,14Z,17Z,20Z,23Z)-Hexacosapentaenoyl-CoA; (13Z,16Z,19Z,22Z,25Z)-Octacosapentaenoyl-CoA; (8Z,11Z,14Z,17Z,20Z,23Z)-Hexacosahexaenoyl-CoA; (10Z,13Z,16Z,19Z,22Z,25Z)-Octacosahexaenoyl-CoA; (11Z,14Z,17Z,20Z)-Hexacosatetraenoyl-CoA; (13Z,16Z,19Z,22Z)-Octacosatetraenoyl-CoA; (8Z,11Z,14Z,17Z,20Z)-Hexacosapentaenoyl-CoA; (10Z,13Z,16Z,19Z,22Z)-Octacosapentaenoyl-CoA; (6Z,9Z)-Hexadecadienoyl-CoA

This pathway is Biosynthesis of unsaturated fatty acids - Bordetella hinzii.
KEGG pathway bhz01040
Class: Metabolism > Lipid metabolism
